Organism: Caenorhabditis elegans

Inferred computationally, by protein orthology, from the curated human pathway; names of forms and residue numbers follow that pathway's proteins.

Steps (the source gives no order):

Step 1: OTUD3 deubiquitinates PTEN
Equation: K48polyUb-PTEN (daf-18) => daf-18
Compartment: cytosol
Enzyme or catalyst: duo-1, cysteine-type deubiquitinase activity (EC 3.4.19.12)
Where:
  K48polyUb-PTEN (daf-18): with ubiquitinylated lysine
PMID: 26280536

Step 2: OTUB1, (OTUB2) binds RNF128, TRAF3, TRAF6, RHOA
Equation: OTUB1,(OTUB2) + RHOA (rho-1) => OTUB1,(OTUB2):RNF128,TRAF3,TRAF6,RHOA,TP53
Compartment: cytosol
Where:
  OTUB1,(OTUB2) = any of OTUB1 (otub-1), OTUB2 (otub-1)
  OTUB1,(OTUB2):RNF128,TRAF3,TRAF6,RHOA,TP53 = complex of OTUB1,(OTUB2), RHOA (rho-1)
PMID: 20553488, 19996094, 14661020, 24920999, 22124327

Step 3: OTUD7A hydrolyses K11diUb
Equation: K11-Ub => 2 ubiquitin
Compartment: cytosol
Enzyme or catalyst: otub-2, cysteine-type deubiquitinase activity (EC 3.4.19.12)
Where:
  K11-Ub = any of Ub-11-UBB(1-76) (F52C6.3), Ub-87-UBB(77-152) (F52C6.3), Ub-163-UBB(153-228) (F52C6.3), Homologues of Ub-11-UBC(1-76), Homologues of Ub-87-UBC(77-152), Homologues of Ub-163-UBC(153-228), Homologues of Ub-239-UBC(229-304), Homologues of Ub-315-UBC(305-380), Homologues of Ub-391-UBC(381-456), Homologues of Ub-467-UBC(457-532), Homologues of Ub-543-UBC(533-608), Homologues of Ub-619-UBC(609-684)
  Ub-11-UBB(1-76) (F52C6.3): with ubiquitinylated lysine at 11
  Ub-87-UBB(77-152) (F52C6.3): with ubiquitinylated lysine at 87
  Ub-163-UBB(153-228) (F52C6.3): with ubiquitinylated lysine at 163
  Homologues of Ub-11-UBC(1-76) = any of ubq-1 {ubiquitinylated lysine at 11}, ubq-2 {ubiquitinylated lysine at 11}
  Homologues of Ub-87-UBC(77-152) = any of ubq-1 {ubiquitinylated lysine at 87}, ubq-2 {ubiquitinylated lysine at 87}
  Homologues of Ub-163-UBC(153-228) = any of ubq-1 {ubiquitinylated lysine at 163}, ubq-2 {ubiquitinylated lysine at 163}
  Homologues of Ub-239-UBC(229-304) = any of ubq-1 {ubiquitinylated lysine at 239}, ubq-2 {ubiquitinylated lysine at 239}
  Homologues of Ub-315-UBC(305-380) = any of ubq-1 {ubiquitinylated lysine at 315}, ubq-2 {ubiquitinylated lysine at 315}
  Homologues of Ub-391-UBC(381-456) = any of ubq-1 {ubiquitinylated lysine at 391}, ubq-2 {ubiquitinylated lysine at 391}
  Homologues of Ub-467-UBC(457-532) = any of ubq-1 {ubiquitinylated lysine at 467}, ubq-2 {ubiquitinylated lysine at 467}
  Homologues of Ub-543-UBC(533-608) = any of ubq-1 {ubiquitinylated lysine at 543}, ubq-2 {ubiquitinylated lysine at 543}
  Homologues of Ub-619-UBC(609-684) = any of ubq-1 {ubiquitinylated lysine at 619}, ubq-2 {ubiquitinylated lysine at 619}
  ubiquitin = any of UBB(1-76) (F52C6.3), UBB(77-152) (F52C6.3), UBB(153-228) (F52C6.3), Homologues of UBC(1-76), Homologues of UBC(77-152), Homologues of UBC(153-228), Homologues of UBC(229-304), Homologues of UBC(305-380), Homologues of UBC(381-456), Homologues of UBC(457-532), Homologues of UBC(533-608), Homologues of UBC(609-684)
  Homologues of UBC(1-76) = any of ubq-1, ubq-2
  Homologues of UBC(77-152) = any of ubq-1, ubq-2
  Homologues of UBC(153-228) = any of ubq-1, ubq-2
  Homologues of UBC(229-304) = any of ubq-1, ubq-2
  Homologues of UBC(305-380) = any of ubq-1, ubq-2
  Homologues of UBC(381-456) = any of ubq-1, ubq-2
  Homologues of UBC(457-532) = any of ubq-1, ubq-2
  Homologues of UBC(533-608) = any of ubq-1, ubq-2
  Homologues of UBC(609-684) = any of ubq-1, ubq-2
PMID: 23827681

Step 4: OTUB1,(OTUB2) binds TP53, UBE2D1, ESR1
Equation: OTUB1,(OTUB2) + Homologues of UBE2D1 => OTUB1,(OTUB2):UBE2D1,ESR1
Compartment: nucleoplasm
Where:
  Homologues of UBE2D1 = any of let-70, ubc-24
  OTUB1,(OTUB2):UBE2D1,ESR1 = complex of OTUB1,(OTUB2), Homologues of UBE2D1
PMID: 19383985, 24920999

Genes (10): F52C6.3, daf-18, duo-1, let-70, otub-1, otub-2, rho-1, ubc-24, ubq-1, ubq-2

These steps make up the pathway: Ovarian tumor domain proteases
Reactome R-CEL-5689896

Part of: Deubiquitination

PMID: 17961127, 23827681, 19626045, 18954305, 20725033, 15258597, 20622874, 18270205, 19211026, 18164316, 22157957